Egln2
Organism: Rattus norvegicus (translated from human by orthology)
Identifier: Q6AYU4
Protein name: Prolyl hydroxylase EGLN2

Regulation collected from pathway and interaction resources:
1. Phosphorylation at Ser132 by Prkca [SIGNOR; PMID 18710826]
2. Phosphorylation at Ser242 by Prkca [SIGNOR; PMID 18710826]